Organism: Saccharicrinis fermentans DSM 9555 = JCM 21142. Proteins placed by automatic annotation (unreviewed entries).

Sub-pathway: CoA from (R)-pantothenate
Step 1 of 5: pantothenate kinase (EC 2.7.1.33). Genes: coaX (JCM21142_104096, W7YSD1)
  (R)-pantothenate + ATP = (R)-4'-phosphopantothenate + ADP + H(+) [RHEA:16373]
Step 4 of 5: pantetheine-phosphate adenylyltransferase (EC 2.7.7.3). Genes: coaD (JCM21142_287, W7Y2B0)
  (R)-4'-phosphopantetheine + ATP + H(+) = 3'-dephospho-CoA + diphosphate [RHEA:19801]
Step 5 of 5: dephospho-CoA kinase (EC 2.7.1.24). Genes: coaE (JCM21142_41710, W7XX82)
  3'-dephospho-CoA + ATP = ADP + CoA + H(+) [RHEA:18245]

Pathway: coenzyme A biosynthesis (cofactor biosynthesis) in Saccharicrinis fermentans DSM 9555 = JCM 21142.
